A KEGG organism pathway
Organism: Desulfosarcina widdelii (Prokaryotes > Bacteria > Thermodesulfobacteriota > Desulfosarcina)
Genes are placed on KEGG's reference pathway by orthology. The organism may not use every step.

[Reaction sequence 1]
1. GDP-mannose => GDP-4-dehydro-6-deoxy-D-mannose. GDP-mannose <=> GDP-4-dehydro-6-deoxy-D-mannose + H2O (R00888, EC 4.2.1.47). Catalysed by GDPmannose 4,6-dehydratase: gmd (DSCW_50510).
2. GDP-4-dehydro-6-deoxy-D-mannose <=> GDP-6-deoxy-D-mannose. GDP-6-deoxy-D-mannose + NAD+ <=> GDP-4-dehydro-6-deoxy-D-mannose + NADH + H+ (R03397, EC 1.1.1.281). Catalysed by GDP-4-dehydro-6-deoxy-D-mannose reductase: rfbB (DSCW_50670). Alternatively: GDP-6-deoxy-D-mannose + NADP+ <=> GDP-4-dehydro-6-deoxy-D-mannose + NADPH + H+ (R03399, EC 1.1.1.281). Catalysed by GDP-4-dehydro-6-deoxy-D-mannose reductase: rfbB.

[Further reactions]
  D-Fructose 6-phosphate <=> D-Mannose 6-phosphate. D-Mannose 6-phosphate <=> D-Fructose 6-phosphate (R00772, EC 5.3.1.8). Catalysed by mannose-6-phosphate isomerase: DSCW_10880.
  GDP-4-dehydro-6-deoxy-D-mannose => GDP-L-fucose. GDP-L-fucose + NADP+ <=> GDP-4-dehydro-6-deoxy-D-mannose + NADPH + H+ (R05692, EC 1.1.1.271). Catalysed by GDP-L-fucose synthase: fcl (DSCW_50500).
  D-Fructose => D-Fructose 6-phosphate. ATP + D-Fructose <=> ADP + D-Fructose 6-phosphate (R00760, EC 2.7.1.4). Catalysed by fructokinase: scrK (DSCW_13110).
  D-Fructose 6-phosphate => D-Fructose 1,6-bisphosphate. ATP + D-Fructose 6-phosphate <=> ADP + D-Fructose 1,6-bisphosphate (R00756, EC 2.7.1.11). Catalysed by 6-phosphofructokinase 1: pfkA (DSCW_15370); ATP-dependent phosphofructokinase / diphosphate-dependent phosphofructokinase: pfk-2 (DSCW_57610).
  D-Fructose 1,6-bisphosphate => D-Fructose 6-phosphate. D-Fructose 1,6-bisphosphate + H2O <=> D-Fructose 6-phosphate + Orthophosphate (R00762, EC 3.1.3.11). Catalysed by fructose 1,6-bisphosphate aldolase/phosphatase: DSCW_57600.
  D-Fructose 6-phosphate <=> D-Fructose 1,6-bisphosphate. Diphosphate + D-Fructose 6-phosphate <=> Orthophosphate + D-Fructose 1,6-bisphosphate (R00764, EC 2.7.1.90). Catalysed by diphosphate-dependent phosphofructokinase: DSCW_16700; ATP-dependent phosphofructokinase / diphosphate-dependent phosphofructokinase: pfk-2.
  D-Fructose 1,6-bisphosphate <=> D-Glyceraldehyde 3-phosphate. D-Fructose 1,6-bisphosphate <=> Glycerone phosphate + D-Glyceraldehyde 3-phosphate (R01068, EC 4.1.2.13). Catalysed by fructose 1,6-bisphosphate aldolase/phosphatase: DSCW_57600; fructose-bisphosphate aldolase, class II: DSCW_15410.
  D-Glyceraldehyde 3-phosphate <=> Glycerone phosphate (R01015, EC 5.3.1.1). Catalysed by triosephosphate isomerase (TIM): tpi (DSCW_12720).
  D-Fructose 1-phosphate <=> Glycerone phosphate + D-Glyceraldehyde (R02568, EC 4.1.2.13). Catalysed by fructose 1,6-bisphosphate aldolase/phosphatase: DSCW_57600; fructose-bisphosphate aldolase, class II: DSCW_15410.
  D-Mannose => D-Mannose 6-phosphate. Protein N(pi)-phospho-L-histidine + D-Mannose <=> Protein histidine + D-Mannose 6-phosphate (R02630, EC 2.7.1.191). Catalysed by mannose PTS system EIIA component: DSCW_12700.
  L-Fuculose 1-phosphate => (S)-Lactaldehyde + Glycerone phosphate. L-Fuculose 1-phosphate <=> Glycerone phosphate + (S)-Lactaldehyde (R02262, EC 4.1.2.17). Catalysed by L-fuculose-phosphate aldolase: araD (DSCW_65460).
  D-Allose 6-phosphate <=> D-Allulose 6-phosphate (R09030, EC 5.3.1.6). Catalysed by ribose 5-phosphate isomerase B: rpiB (DSCW_38380).

[Compounds on the reference map, across all species]
D-Fructose 6-phosphate; D-Fructose; GDP-mannose; Glycerone phosphate; D-Glyceraldehyde 3-phosphate; D-Mannose; (S)-Lactate; L-Sorbose; alpha-D-Glucose; D-Mannose 6-phosphate; GDP-L-fucose; D-Fructose 1,6-bisphosphate; Mannitol; (S)-Lactaldehyde; Mannan; L-Rhamnose; D-Glyceraldehyde; D-Mannose 1-phosphate; D-Mannitol 1-phosphate; beta-D-Fructose 2,6-bisphosphate; D-Sorbitol; L-Rhamnulose; GDP-D-mannuronate; L-Fucose; D-Fructose 1-phosphate; Sorbitol 6-phosphate; L-Fuculose 1-phosphate; L-Rhamnulose 1-phosphate; GDP-4-dehydro-6-deoxy-D-mannose; Fructan; D-Allose; L-Fuconate; L-Fuculose; (Alginate)n; L-Rhamnonate; L-Rhamnofuranose; 1,4-beta-D-Mannan; Sorbose 1-phosphate; D-Allose 6-phosphate; GDP-6-deoxy-D-talose; L-Fucose 1-phosphate; L-Rhamnono-1,4-lactone; GDP-6-deoxy-D-mannose; beta-D-Fructose 2-phosphate; 2-Dehydro-3-deoxy-L-fuconate; 2-Dehydro-3-deoxy-L-rhamnonate; (beta-D-Mannuronate)n; Oligouronide with 4-deoxy-alpha-L-erythro-hex-4-enopyranuronosyl group; ADP-mannose; 2-(alpha-D-Mannosyl)-3-phosphoglycerate; 2-O-(alpha-D-Mannosyl)-D-glycerate; L-Fucono-1,5-lactone; D-Allulose 6-phosphate; 2,4-Diketo-3-deoxy-L-fuconate; alpha-L-Fucopyranose; beta-L-Fucopyranose

This pathway is Fructose and mannose metabolism - Desulfosarcina widdelii.
KEGG pathway dwd00051
Class: Metabolism > Carbohydrate metabolism

[Modules complete in this genome]
  GDP-L-Fuc biosynthesis, GDP-Man => GDP-L-Fuc (M01016)
  GDP-D-Rha biosynthesis, GDP-Man => GDP-D-Rha (M01018)

[Related pathways]
  Glycolysis / Gluconeogenesis; Galactose metabolism; Ascorbate and aldarate metabolism; Amino sugar and nucleotide sugar metabolism; Pyruvate metabolism
